L-methionine biosynthesis via salvage pathway in Paraburkholderia caballeronis

Class: Amino-acid biosynthesis. Proteins placed by automatic annotation (unreviewed entries).

Sub-pathway: L-methionine from S-methyl-5-thio-alpha-D-ribose 1-phosphate
Step 1 of 6: S-methyl-5-thioribose-1-phosphate isomerase (EC 5.3.1.23). Genes: mtnA (SAMN05192542_12342, A0A1H7V856)
  5-(methylsulfanyl)-alpha-D-ribose 1-phosphate = 5-(methylsulfanyl)-D-ribulose 1-phosphate [RHEA:19989]
  5-deoxy-alpha-D-ribose 1-phosphate = 5-deoxy-D-ribulose 1-phosphate [RHEA:61296]

Not placed at a step:
Other members. Genes: SAMN05192542_12247 (A0A1H7V3C3)
